Organism: Brassica napus
Source: MapMan bin assignment (PLAZA 5.0)

Phosphoglycerate dehydrogenase (10):
A08p30760 C03p85920 C03p50350 C07p60280 C01p04630 C08p18160 A03p62730 A03p41240 A01p04240 A08p17010

Phosphoserine aminotransferase (5):
A06p33750, A08p21800, A09p11460, C03p80790, C09p13480

Phosphoserine phosphatase (4):
C05p16910, A08p30280, C08p18810, A06p14760

MapMan bin: Amino acid metabolism > biosynthesis > serine family > non-photorespiratory serine
Identifier: 4.1.4.1
Parent bin: Amino acid metabolism > biosynthesis > serine family
Child terms with annotated genes: Amino acid metabolism > biosynthesis > serine family > non-photorespiratory serine > phosphoglycerate dehydrogenase (10); Amino acid metabolism > biosynthesis > serine family > non-photorespiratory serine > phosphoserine aminotransferase (5); Amino acid metabolism > biosynthesis > serine family > non-photorespiratory serine > phosphoserine phosphatase (4)
